MapMan bin: Lipid metabolism > glycerolipid biosynthesis > phosphatidate > plastidial phosphatidate biosynthesis > glycerol-3-phosphate acyltransferase (ATS1)
Species: Ceratophyllum demersum
Database: MapMan bin assignment (PLAZA 5.0)
Identifier: 5.2.1.1.2
Parent bin: Lipid metabolism > glycerolipid biosynthesis > phosphatidate > plastidial phosphatidate biosynthesis

Genes assigned to this bin (2):
- CDE04G2515
- CDE12G0245
